Organism: Stenotrophomonas ginsengisoli. Proteins placed by automatic annotation (unreviewed entries).

Sub-pathway: adenosylcobalamin from cob(II)yrinate a,c-diamide
Step 2 of 7: corrinoid adenosyltransferase (EC 2.5.1.17). Genes: ABB30_05710 (A0A0R0D761)
  2 cob(II)alamin + reduced [electron-transfer flavoprotein] + 2 ATP = 2 adenosylcob(III)alamin + 2 triphosphate + oxidized [electron-transfer flavoprotein] + 3 H(+) [RHEA:28671]
  2 cob(II)yrinate a,c diamide + reduced [electron-transfer flavoprotein] + 2 ATP = 2 adenosylcob(III)yrinate a,c-diamide + 2 triphosphate + oxidized [electron-transfer flavoprotein] + 3 H(+) [RHEA:11528]

Pathway: adenosylcobalamin biosynthesis (cofactor biosynthesis) in Stenotrophomonas ginsengisoli.
